Vang01g18130 targets (part 2 of 2)
Vigna angularis, PlantRegMap

Method: promoter scan with the factor's binding motif, no further support

Genes with the motif in their promoter, continued:
Vang01g11190, Vang0109s00620, Vang04g00260, Vang02g06540, Vang06g16160, Vang03g00780, Vang01g19390, Vang0387s00260, Vang04g11680, Vang05g01970, Vang05g06010, Vang06g06230, Vang11g10410, Vang11g09660, Vang0041ss00340, Vang02g09030, Vang03g07770, Vang0002ss01800, Vang0250s00180, Vang0021ss01140, Vang06g04530, Vang01g00740, Vang0370s00080, Vang0570s00040, Vang02g12990,
Vang05g03200, Vang10g03510, Vang06g22160, Vang05g08850, Vang09g07520, Vang11g09110, Vang04g00650, Vang01g15210, Vang0022ss01950, Vang01g02720, Vang03g12790, Vang11g13580, Vang03g12600, Vang0696s00020, Vang0286s00080, Vang06g26160, Vang0041s00130, Vang02g07610, Vang02g11450, Vang11g05560, Vang09g08060, Vang06g24880, Vang0027ss00730, Vang0892s00010, Vang0021ss01820,
Vang08g03510, Vang0352s00020, Vang10g02190, Vang03g01830, Vang0010ss01520, Vang0155s00130, Vang0022ss04840, Vang11g08850, Vang0800s00010, Vang02g05830, Vang0045ss00640, Vang0011ss00070, Vang06g10820, Vang0200s00200, Vang02g12130, Vang01g04730, Vang04g15230, Vang02g01400, Vang09g08690, Vang0332s00030, Vang06g08660, Vang06g12170, Vang03g17420, Vang0531s00090, Vang04g02340,
Vang11g18210, Vang01g07900, Vang11g04770, Vang06g24160, Vang0057s00060, Vang0268s00300, Vang06g11210, Vang0021ss02030, Vang0021ss01780, Vang04g03770, Vang0605s00040, Vang10g03890, Vang05g06960, Vang0002ss00710, Vang0112s00290, Vang04g00160, Vang09g03900, Vang0022ss02090, Vang02g09950, Vang0021ss00960, Vang01g10970, Vang06g25570, Vang01g10490, Vang0029ss00810, Vang0121s00020,
Vang0706s00090, Vang0184s00180, Vang0032ss01210, Vang2551s00010, Vang0774s00030, Vang10g02840, Vang11g07170, Vang0010ss00660, Vang02g05610, Vang03g05290, Vang07g08090, Vang0065s00010, Vang03g08830, Vang06g05150, Vang05g02920, Vang0069ss00170, Vang07g06710, Vang07g04980, Vang0295s00170, Vang0022ss01380, Vang11g05860, Vang11g16860, Vang0182s00530, Vang01g15090, Vang0022ss03450,
Vang11g12710, Vang02g11980, Vang04g11830, Vang01g00960, Vang06g19940, Vang10g05060, Vang0982s00050, Vang11g14070, Vang09g01060, Vang07g00610, Vang0949s00040, Vang0076s00260, Vang0190s00260, Vang11g02850, Vang11g03110, Vang0017s00180, Vang04g10170, Vang0162s00060, Vang11g16990, Vang04g07930, Vang1281s00020, Vang05g04560, Vang06g10580, Vang04g00850, Vang0374s00190,
Vang0137s00100, Vang04g04330, Vang0159s00430, Vang0648s00010, Vang0236s00360, Vang1677s00010, Vang0450s00030, Vang11g06360, Vang0674s00030, Vang0022ss01280, Vang02g07730, Vang0293s00180, Vang09g06290, Vang09g08210, Vang03g01910, Vang0145s00640, Vang05g04550, Vang03g17570, Vang0578s00040, Vang03g06350, Vang05g10220, Vang0229s00270, Vang04g05000, Vang03g09070, Vang0022ss02520,
Vang04g04570, Vang0010ss01270, Vang0022ss02580, Vang04g09790, Vang01g10410, Vang06g24240, Vang04g12270, Vang0179s00250, Vang0041s00060, Vang02g10570, Vang0447s00020, Vang11g05420, Vang06g00380, Vang0017s00930, Vang0175s00080, Vang04g05290, Vang11g09380, Vang0090s00180, Vang0021ss01100, Vang01g16590, Vang04g09420, Vang06g09170, Vang02g15630, Vang0065s00110, Vang1477s00010,
Vang06g22420, Vang11g07880, Vang01g18180, Vang0021ss02700, Vang0057ss00750, Vang02g13070, Vang02g00060, Vang04g14940, Vang02g09140, Vang0070s00170, Vang04g05730, Vang0041ss00250, Vang03g01900, Vang0578s00050, Vang0004ss00920, Vang09g08660, Vang03g17630, Vang01g00710, Vang11g05640, Vang02g10670, Vang11g06590, Vang06g20370, Vang0189s00210, Vang0053ss00030, Vang05g03140,
Vang0021ss02060, Vang02g15690, Vang06g22150, Vang0103s00360, Vang0204s00360, Vang0065s00240, Vang04g04510, Vang04g15450, Vang0021ss02430, Vang11g03890, Vang09g06380, Vang11g06720, Vang05g03960, Vang01g04680, Vang0543s00090, Vang0114s00480, Vang02g09710, Vang0920s00010, Vang01g09020, Vang0156s00520, Vang0038s00100, Vang06g08030, Vang10g04900, Vang11g12730, Vang06g10970,
Vang0052ss00390, Vang03g00450, Vang06g10390, Vang10g02830, Vang0387s00360, Vang06g16970, Vang05g10270, Vang04g09800, Vang10g06010, Vang0022ss00960, Vang09g03390, Vang0021ss00630, Vang05g00370, Vang04g10580, Vang02g02630, Vang01g13490, Vang0041ss00090, Vang03g11690, Vang11g03780, Vang0179s00140, Vang04g14500, Vang10g00390, Vang06g06820, Vang0190s00340, Vang01g12710,
Vang0066ss00070, Vang06g05910, Vang05g05800, Vang0069ss01850, Vang06g01740, Vang05g10510, Vang0045ss00970, Vang06g20320, Vang0205s00090, Vang01g06040, Vang02g10390, Vang04g09270, Vang11g01470, Vang0045ss00180, Vang1037s00010, Vang01g16460, Vang04g14560, Vang0162s00300, Vang03g04930, Vang06g10430, Vang06g18830, Vang0471s00120, Vang03g13040, Vang0190s00090, Vang07g02260,
Vang0022ss03830, Vang0216s00440, Vang11g05010, Vang04g08860, Vang03g06870, Vang0062ss00710, Vang11g15750, Vang06g04610, Vang06g20050, Vang0387s00040, Vang11g04640, Vang0032ss01560, Vang0016ss00300, Vang07g06420, Vang11g02740, Vang11g03990, Vang05g09530, Vang06g19700, Vang0214s00140, Vang03g18180, Vang0109s00080, Vang06g13340, Vang04g06940, Vang04g08690, Vang0084s00570,
Vang10g04450, Vang03g17700, Vang02g15300, Vang03g04660, Vang0022ss04110, Vang06g05620, Vang04g12900, Vang10g06180, Vang08g05500, Vang09g04800, Vang0021ss00840, Vang0272s00080, Vang02g01220, Vang11g16380, Vang08g00200, Vang0429s00110, Vang07g00030, Vang1024s00010, Vang02g07070, Vang11g11690, Vang10g02300, Vang0924s00010, Vang06g15800, Vang0027ss00160, Vang02g11110,
Vang0361s00210, Vang0065s00390, Vang0013ss00740, Vang0087s00480, Vang0052ss00070, Vang0387s00320, Vang06g16330, Vang06g11680, Vang03g07470, Vang0057ss00080, Vang0960s00010, Vang06g01830, Vang10g06660, Vang06g10110, Vang09g04050, Vang0374s00030, Vang03g08180, Vang11g02130, Vang01g16430, Vang0038s00720, Vang05g09400, Vang04g08570, Vang11g06850, Vang0057s00310, Vang10g02540,
Vang06g07710, Vang03g13940, Vang08g01000, Vang0143s00240, Vang06g16830, Vang07g00200, Vang03g09720, Vang03g13160, Vang11g13130, Vang11g09330, Vang0027ss00590, Vang11g16070, Vang2097s00010, Vang06g06790, Vang0844s00010, Vang02g03630, Vang10g06510, Vang0063ss00760, Vang05g04490, Vang2159s00010, Vang06g11020, Vang09g01500, Vang0333s00180, Vang0016ss00080, Vang0490s00200,
Vang06g05270, Vang1494s00010, Vang01g12310, Vang01g18660, Vang06g02430, Vang09g09150, Vang0032ss01160, Vang0308s00230, Vang01g16700, Vang07g06660, Vang06g07600, Vang0771s00060, Vang04g16750, Vang09g01960, Vang0030ss00150, Vang0057s00520, Vang0022ss00640, Vang06g21450, Vang10g03570, Vang04g04450, Vang0110s00230, Vang0057ss01450, Vang0374s00130, Vang0176s00050, Vang06g08050,
Vang03g07880, Vang06g20440, Vang05g09610, Vang0868s00040, Vang02g00670, Vang06g04030, Vang0206s00170, Vang03g07730, Vang04g01900, Vang01g06310, Vang10g05210, Vang0885s00010, Vang03g07750, Vang07g05010, Vang10g02430, Vang05g08470, Vang03g00930, Vang01g05650, Vang02g14050, Vang01g13130, Vang01g06080, Vang02g03080, Vang01g00860, Vang06g02800, Vang08g03280,
Vang0005s00300, Vang06g11530, Vang0039ss00840, Vang0352s00080, Vang03g07890, Vang0155s00260, Vang06g16660, Vang0057ss02240, Vang01g17670, Vang0033ss00780, Vang05g09320, Vang07g01930, Vang08g02470, Vang03g02480, Vang0064ss00300, Vang11g14290, Vang1507s00010, Vang0069ss00790, Vang11g12560, Vang10g07000, Vang0273s00290, Vang04g00780, Vang11g04410, Vang04g06610, Vang04g03950,
Vang0556s00040, Vang02g11830, Vang0279s00060, Vang11g08730, Vang11g13840, Vang06g08710, Vang05g01400, Vang0032ss00660, Vang02g10720, Vang01g09710, Vang2871s00010, Vang03g10700, Vang0002ss02260, Vang0022ss03110, Vang0909s00010, Vang07g03940, Vang0407s00020, Vang0057ss00220, Vang0021ss00290, Vang09g06330, Vang02g14830, Vang0623s00050, Vang0121s00560, Vang0336s00090, Vang0268s00150,
Vang03g08550, Vang11g17100, Vang0022ss02050, Vang0411s00060, Vang0833s00030, Vang10g06500, Vang04g17160, Vang01g07920, Vang02g10260, Vang10g05410, Vang0134s00340, Vang04g13980, Vang0005s01360, Vang03g15940, Vang0071ss00520, Vang06g14800, Vang08g02710, Vang01g06820, Vang03g05500, Vang11g01330, Vang09g02720, Vang0647s00020, Vang0260s00170, Vang0022ss03360, Vang01g06890,
Vang0833s00010, Vang0032ss01840, Vang0058ss00650, Vang0524s00060, Vang04g01990, Vang0112s00030, Vang02g15700, Vang0029ss00340, Vang06g01500, Vang03g06430, Vang0022ss00630, Vang06g26020, Vang05g08600, Vang07g00170, Vang06g07470, Vang01g14630, Vang04g17560, Vang0254s00280, Vang11g04620, Vang1745s00010, Vang0490s00160, Vang06g04250, Vang06g11180, Vang0815s00010, Vang0010ss02580,
Vang0010ss00780, Vang0022ss01510, Vang07g01370, Vang0013ss01180, Vang10g07120, Vang0022ss02030, Vang03g08660, Vang0041ss00650, Vang0057ss00400, Vang03g04390, Vang0027ss00790, Vang03g06400, Vang10g00410, Vang0110s00140, Vang0076s00480, Vang04g11530, Vang0038s00310, Vang08g04640, Vang0002ss01590, Vang11g08520, Vang07g07520, Vang01g06840, Vang04g04050, Vang0039ss00870, Vang06g01550,
Vang0064ss00080, Vang06g19340, Vang06g04090, Vang06g10850, Vang0533s00070, Vang02g14250, Vang0051s00660, Vang0857s00030, Vang03g00520, Vang0002ss00270, Vang01g02280, Vang0090s00050, Vang09g06190, Vang0847s00020, Vang3003s00010, Vang03g05270, Vang07g06850, Vang0022ss01140, Vang02g00020, Vang0429s00030, Vang0069ss00110, Vang05g02510, Vang04g02060, Vang06g07020, Vang01g12060,
Vang0155s00290, Vang0134s00230, Vang02g10800, Vang06g04750, Vang08g02660, Vang01g05030, Vang11g13420, Vang05g10290, Vang10g00870, Vang05g03740, Vang09g08550, Vang04g02110, Vang02g10350, Vang11g01190, Vang0070s00700, Vang02g13870, Vang0174s00090, Vang11g10350, Vang11g15780, Vang01g10770, Vang11g07500, Vang0472s00050, Vang11g08530, Vang11g14090, Vang04g17370,
Vang04g16760, Vang0070s00340, Vang11g18230, Vang0063ss00640, Vang11g16840, Vang11g08220, Vang06g15820, Vang11g09090, Vang0471s00220, Vang09g02900, Vang07g01460, Vang10g02700, Vang10g06340, Vang0064ss00810, Vang04g08900, Vang0262s00130, Vang0022ss04130, Vang0407s00160, Vang06g13070, Vang0999s00010, Vang01g18710, Vang0930s00020, Vang11g08960, Vang0549s00050, Vang0673s00030,
Vang03g07310, Vang05g09410, Vang04g05190, Vang0788s00060, Vang11g10080, Vang08g01600, Vang02g02410, Vang03g11100, Vang0057s00410, Vang0021ss00420, Vang11g07730, Vang05g00600, Vang0419s00180, Vang0642s00050, Vang01g17500, Vang0934s00030, Vang0017s00540, Vang0145s00550, Vang02g08120, Vang04g10810, Vang0022ss02080, Vang10g00130, Vang09g04090, Vang06g24560, Vang07g08500,
Vang0149s00330, Vang0250s00270, Vang02g08810, Vang0021ss01690, Vang06g05610, Vang07g07300, Vang0069ss00670, Vang07g03520, Vang06g02680, Vang0022ss01310, Vang03g02270, Vang04g01020, Vang04g16810, Vang11g07070, Vang01g10830, Vang0155s00040, Vang0017s00400, Vang09g00420, Vang0737s00010, Vang04g11710, Vang06g18290, Vang04g05090, Vang0214s00070, Vang0198s00090, Vang03g16450,
Vang0897s00030, Vang0033ss00630, Vang0173s00240, Vang0013ss00450, Vang0313s00180, Vang03g06700, Vang0323s00050, Vang01g19260, Vang0184s00490, Vang11g07530, Vang0973s00010, Vang02g04550, Vang03g00390, Vang0259s00140, Vang09g00220, Vang0148s00250, Vang0053ss00160, Vang0004ss00990, Vang03g06510, Vang0332s00150, Vang09g05410, Vang0874s00020, Vang05g08860, Vang06g12870, Vang0064ss00580,
Vang07g07330, Vang0236s00070, Vang02g12400, Vang09g05710, Vang0010ss01370, Vang01g17380, Vang01g10280, Vang09g01630, Vang0754s00020, Vang01g00110, Vang0057ss02340, Vang06g15870, Vang0002ss01190, Vang02g07000, Vang11g10190, Vang09g04570, Vang01g10820, Vang04g03790, Vang0041s00040, Vang0021ss01880, Vang0032ss02160, Vang08g00940, Vang0506s00040, Vang06g24340, Vang0039ss00440,
Vang0351s00070, Vang0408s00020, Vang0110s00340, Vang0057ss00140, Vang05g08570, Vang06g10590, Vang0238s00090, Vang0022ss02070, Vang06g10830, Vang11g04850, Vang0349s00060, Vang06g08060, Vang02g11320, Vang01g03990, Vang0205s00160, Vang09g06780, Vang0057ss01210, Vang01g09280, Vang09g05150, Vang0286s00070, Vang09g00980, Vang01g10700, Vang11g17930, Vang02g00200, Vang03g17400,
Vang0974s00050, Vang0374s00100, Vang06g12090, Vang06g03890, Vang0017s00690, Vang0005s01170, Vang1902s00010, Vang06g15330, Vang11g17740, Vang08g04820, Vang06g25400, Vang0184s00270, Vang09g06370, Vang03g15620, Vang07g05160, Vang01g03980, Vang05g03930, Vang11g05810, Vang0392s00030, Vang0069ss01470, Vang04g00560, Vang06g03580, Vang02g06800, Vang0402s00070, Vang0449s00060,
Vang2121s00010, Vang10g02180, Vang11g13880, Vang04g02900, Vang06g08780, Vang0010ss03080, Vang2234s00010, Vang07g06700, Vang04g07580, Vang0173s00270, Vang0346s00040, Vang07g05700, Vang0010ss02080, Vang02g05370, Vang0345s00050, Vang0198s00230, Vang0057ss00320, Vang0062ss00670, Vang0114s00220, Vang10g04990, Vang0134s00430, Vang08g06320, Vang10g00480, Vang06g15440, Vang0027ss00420,
Vang04g06490, Vang06g07110, Vang0581s00030, Vang01g16270, Vang0082s00120, Vang0022ss02650, Vang0021ss02790, Vang01g16170, Vang1223s00010, Vang0010ss02600, Vang11g17840, Vang07g06540, Vang0057s00660, Vang06g01640, Vang0203s00090, Vang02g15780, Vang06g07880, Vang06g11190, Vang0057ss01660, Vang0619s00010, Vang06g06630, Vang02g10790, Vang07g02390, Vang0965s00020, Vang06g22630,
Vang0002ss00450, Vang0033ss00770, Vang03g05960, Vang06g00880, Vang06g16930, Vang08g05940, Vang0332s00050, Vang01g00370, Vang08g02140, Vang06g19960, Vang0010ss02020, Vang0045ss00440, Vang1064s00010, Vang0990s00050, Vang07g00180, Vang06g08760, Vang11g00970, Vang07g05800, Vang06g01530, Vang0889s00020, Vang0084s00170, Vang06g24620, Vang07g03190, Vang02g05660, Vang11g02940,
Vang0569s00070, Vang11g11840, Vang11g13500, Vang05g09330, Vang09g05680, Vang06g25520, Vang0121s00580, Vang11g15070, Vang07g00800, Vang08g04710, Vang0022ss02550, Vang0030ss00130, Vang01g09320, Vang03g15290, Vang02g00440, Vang0647s00050, Vang02g10510, Vang10g01770, Vang0731s00040, Vang0039ss01530, Vang09g07060, Vang02g14730, Vang02g04180, Vang0045ss00500, Vang0045ss01530,
Vang01g17710, Vang09g02020, Vang11g18700, Vang0308s00270, Vang0114s00070, Vang10g03400, Vang04g11220, Vang03g03240, Vang02g02330, Vang08g06840, Vang02g03550, Vang11g14550, Vang11g09740, Vang04g06730, Vang0200s00030, Vang0761s00030, Vang03g11440, Vang0057ss01400, Vang01g13760, Vang0032ss01010, Vang0370s00090, Vang04g03840, Vang01g16140, Vang0071ss00210, Vang09g05760,
Vang11g00070, Vang0286s00100, Vang0134s00140, Vang01g11580, Vang04g11800, Vang07g03530, Vang0309s00280, Vang03g05220, Vang03g08130, Vang0145s00500, Vang0174s00030, Vang01g18670, Vang0612s00020, Vang03g03740, Vang07g07870, Vang0380s00220, Vang06g19670, Vang0717s00010, Vang06g15550, Vang01g07850, Vang11g14110, Vang09g08980, Vang01g05960, Vang04g13140, Vang0057ss00350,
Vang09g08920, Vang11g10170, Vang10g03500, Vang0027ss00340, Vang0238s00190, Vang09g08860, Vang0190s00050, Vang0256s00120, Vang0857s00040, Vang0082s00240, Vang1922s00010, Vang0010ss02440, Vang02g11570, Vang01g02740, Vang03g01890, Vang02g02360, Vang0184s00540, Vang0691s00030, Vang0004ss00040, Vang01g05510, Vang05g01690, Vang0090s00080, Vang04g09840, Vang06g06510, Vang06g14090,
Vang1224s00030, Vang11g15200, Vang02g13790, Vang0045ss00650, Vang03g13020, Vang0087s00050, Vang05g10080, Vang06g11140, Vang10g01650, Vang0551s00100, Vang04g07860, Vang0064ss00870, Vang09g06030, Vang0029ss00350, Vang0057s00690, Vang0412s00010, Vang05g04460, Vang02g01510, Vang0214s00210, Vang0002ss00830, Vang09g02810, Vang03g11250, Vang01g10140, Vang0332s00010, Vang03g04290,
Vang05g09440, Vang01g02100, Vang11g08710, Vang11g08140, Vang01g17470, Vang0057ss00930, Vang01g15340, Vang05g08920, Vang0300s00110, Vang11g02390, Vang01g16550, Vang0022ss01440, Vang04g04940, Vang0021ss01120, Vang01g05260, Vang01g03530, Vang01g11780, Vang0112s00090, Vang06g06140, Vang10g02620, Vang07g00990, Vang0063ss00330, Vang07g00540, Vang11g16000, Vang0051s00650,
Vang07g06820, Vang06g14680, Vang0236s00270, Vang0021ss00160, Vang09g09100, Vang03g11320, Vang0148s00130, Vang0395s00080, Vang04g13290, Vang04g08670, Vang10g04820, Vang06g00820, Vang11g05990, Vang02g02830, Vang09g06940, Vang04g10210, Vang03g10570, Vang03g09760, Vang0033ss01200, Vang02g13640, Vang06g00130, Vang06g04270, Vang0788s00080, Vang0819s00020, Vang0497s00040,
Vang06g22350, Vang0010ss02030, Vang06g11940, Vang09g06670, Vang10g02120, Vang03g14050, Vang04g06760, Vang08g00620, Vang06g21800, Vang08g05450, Vang11g03050, Vang0200s00350, Vang0176s00040, Vang02g08740, Vang04g00810, Vang03g01120, Vang0534s00020, Vang0189s00240, Vang06g17390, Vang11g04240, Vang01g04820, Vang03g09130, Vang04g06190, Vang02g01610, Vang0308s00030,
Vang0013ss01190, Vang03g06340, Vang07g07740, Vang0063ss00080, Vang0026ss00130, Vang09g06820, Vang0179s00090, Vang01g04370, Vang1927s00010, Vang10g03450, Vang07g06440, Vang02g10540, Vang07g01630, Vang05g00680, Vang08g02330, Vang07g07880, Vang08g02120, Vang03g06900, Vang02g03020, Vang0190s00180, Vang0022ss03190, Vang10g04130, Vang02g00950, Vang05g05670, Vang0792s00010,
Vang0017s00840, Vang04g13930, Vang01g17980, Vang06g09700, Vang0010ss00880, Vang01g13700, Vang07g04720, Vang0351s00180, Vang02g00690, Vang04g08800, Vang06g13690, Vang03g13320, Vang05g09150, Vang03g01580, Vang0697s00020, Vang04g13130, Vang02g01010, Vang0058ss00590, Vang11g08270, Vang01g17180, Vang01g02890, Vang03g05530, Vang02g07350, Vang0114s00410, Vang07g02100,
Vang0633s00040, Vang0022ss00820, Vang0173s00200, Vang03g10110, Vang11g04120, Vang0313s00040, Vang0795s00010, Vang06g16610, Vang11g04610, Vang3044s00010, Vang07g02410, Vang0636s00070, Vang03g11560, Vang01g04850, Vang06g05310, Vang09g07370, Vang0041s00410, Vang1593s00010, Vang04g12420, Vang0461s00040, Vang11g01460, Vang0272s00020, Vang04g04600, Vang07g02070, Vang11g14500,
Vang09g04830, Vang0408s00180, Vang11g17630, Vang06g19990, Vang08g00590, Vang0002ss01110, Vang06g13080, Vang0032ss00770, Vang0578s00070, Vang05g01190, Vang07g02850, Vang02g11300, Vang0039ss00070, Vang02g14260, Vang01g10370, Vang06g01370, Vang01g17810, Vang11g15290, Vang08g06990, Vang11g15740, Vang05g08180, Vang02g05630, Vang09g03750, Vang0206s00360, Vang09g05530,
Vang06g16390, Vang11g02350, Vang0032ss02550, Vang0229s00050, Vang03g09330, Vang06g16440, Vang0022ss03890, Vang0022ss00340, Vang01g16890, Vang0134s00050, Vang05g07580, Vang0045ss01270, Vang01g11980, Vang09g02540, Vang0260s00160, Vang05g04880, Vang11g07270, Vang01g00800, Vang0945s00010, Vang08g01120, Vang0057ss01170, Vang04g05210, Vang0758s00010, Vang11g18890, Vang07g05630,
Vang0497s00080, Vang11g00360, Vang11g13510, Vang03g16490, Vang0137s00030, Vang06g01790, Vang0148s00270, Vang1010s00020, Vang06g14750, Vang04g03700, Vang0112s00390, Vang09g07480, Vang11g10070, Vang0509s00090, Vang2039s00010, Vang0775s00040, Vang06g08950, Vang01g12120, Vang04g13950, Vang0884s00040, Vang10g05780, Vang0002ss00510, Vang0069ss00060, Vang02g07230, Vang0453s00080,
Vang0789s00080, Vang01g02750, Vang06g19910, Vang03g17510, Vang06g16130, Vang0002ss01680, Vang09g07940, Vang0216s00460, Vang0002ss02050, Vang02g00410, Vang1086s00020, Vang0057s00620, Vang04g01000, Vang0013ss01120, Vang0041s00140, Vang11g09700, Vang03g06990, Vang0134s00610, Vang0632s00030, Vang03g06590, Vang06g18580, Vang01g04660, Vang0022ss00190, Vang11g17500, Vang0871s00030,
Vang01g18840, Vang06g12230, Vang06g06570, Vang03g13060, Vang03g16650, Vang01g17990, Vang07g02170, Vang07g04860, Vang04g12450, Vang0057ss01420, Vang02g07270, Vang11g13800, Vang2158s00010, Vang0010ss02910, Vang0002ss01920, Vang01g07080, Vang0463s00010, Vang0070s00560, Vang0678s00050, Vang0057ss00100, Vang0378s00080, Vang03g11900, Vang09g05360, Vang02g08350, Vang11g07550,
Vang0171s00260, Vang03g04840, Vang0260s00230, Vang03g11500, Vang0021ss01750, Vang06g21640, Vang08g05990, Vang03g15530, Vang05g08800, Vang08g04570, Vang11g16020, Vang0217s00220, Vang07g03030, Vang0858s00010, Vang04g07540, Vang0286s00010, Vang11g16090, Vang0643s00030, Vang01g02170, Vang06g05560, Vang11g01660, Vang0087s00180, Vang0070s00030, Vang04g12740, Vang1905s00010,
Vang05g04980, Vang0492s00100, Vang0032ss01360, Vang03g03990, Vang09g02690, Vang0963s00040, Vang04g11510, Vang01g09810, Vang0032ss00250, Vang0039ss00020, Vang11g15990, Vang0206s00290, Vang0066ss00050, Vang0064ss00360, Vang0022ss04210, Vang01g05230, Vang01g13080, Vang0045ss01470, Vang0022ss04140, Vang02g05020, Vang05g09430, Vang11g12220, Vang05g09240, Vang0032ss02060, Vang09g05870,
Vang02g05740, Vang0033ss01400, Vang0026ss00400, Vang08g01960, Vang04g08160, Vang11g03240, Vang0032ss00670, Vang11g02330, Vang0109s00380, Vang05g09350, Vang03g06180, Vang0017s00720, Vang06g24010, Vang03g15250, Vang03g10600, Vang02g07780, Vang06g21340, Vang01g03510, Vang06g13950, Vang05g02200, Vang2268s00010, Vang08g01110, Vang11g05500, Vang0069ss01390, Vang01g17030,
Vang03g18060, Vang0172s00370, Vang11g07890, Vang0065s00020, Vang06g12690, Vang04g12030, Vang0021ss01290, Vang0013ss00590, Vang06g00640, Vang04g04630, Vang0155s00300, Vang04g08520, Vang10g05110, Vang03g17480, Vang0045ss01690, Vang0064ss00250, Vang1488s00010, Vang0039ss01560, Vang0039ss01640, Vang0630s00010, Vang0057ss02130, Vang0173s00080, Vang11g07800, Vang02g05930, Vang06g12910,
Vang04g00680, Vang06g09850, Vang0033ss00080, Vang0260s00270, Vang03g07660, Vang11g08580, Vang10g04480, Vang09g05900, Vang02g10480, Vang09g01150, Vang06g25630, Vang03g09870, Vang1189s00020, Vang0041s00550, Vang04g06830, Vang0404s00110, Vang0002ss01610, Vang0447s00160, Vang0441s00040, Vang1104s00010, Vang11g12260, Vang11g10050, Vang07g01480, Vang11g00760, Vang11g03760,
Vang0032ss00690, Vang0351s00060, Vang0318s00110, Vang0665s00020, Vang10g01470, Vang01g01080, Vang09g01890, Vang03g07950, Vang0706s00040, Vang0002ss01130, Vang0027ss00810, Vang04g04890, Vang06g21280, Vang0869s00030, Vang11g14440, Vang03g00570, Vang06g23190, Vang0319s00150, Vang06g24840, Vang03g06270, Vang06g01770, Vang0010ss01050, Vang06g25450, Vang04g03610, Vang1188s00010,
Vang0746s00040, Vang0051s00470, Vang09g00200, Vang0045ss00830, Vang0204s00170, Vang0182s00090, Vang06g05680, Vang09g09120, Vang11g16680, Vang0531s00100, Vang02g06110, Vang0370s00020, Vang07g03110, Vang09g03910, Vang06g20730, Vang0286s00160, Vang0731s00020, Vang0114s00420, Vang06g16200, Vang0791s00010, Vang08g02950, Vang01g13840, Vang05g03790, Vang0452s00170, Vang0005s01530,
Vang0022ss02420, Vang11g05450, Vang11g10760, Vang01g00210, Vang09g06110, Vang04g06000, Vang06g21870, Vang0637s00030, Vang01g17550, Vang03g07960, Vang02g05280, Vang0022ss03390, Vang01g10710, Vang04g10110, Vang07g00740, Vang0568s00010, Vang0032ss00040, Vang0022ss01120, Vang0004ss01090, Vang03g00050, Vang05g04010, Vang06g18260, Vang07g04920, Vang0812s00040, Vang09g04030,
Vang01g12940, Vang06g25920, Vang0191s00050, Vang0159s00510, Vang0057ss00910, Vang0109s00310, Vang01g14330, Vang0164s00310, Vang0221s00120, Vang0071ss00510, Vang0395s00010, Vang0198s00330, Vang0304s00050, Vang05g05920, Vang04g09440, Vang09g00490, Vang01g12670, Vang0022ss00860, Vang04g11740, Vang0032ss00300, Vang03g13770, Vang06g08890, Vang0021ss00070, Vang04g05580, Vang03g11430,
Vang02g03780, Vang01g10650, Vang06g23990, Vang11g03960, Vang0022ss00250, Vang11g14380, Vang11g06910, Vang0658s00030, Vang0039ss00370, Vang04g12840, Vang03g02050, Vang01g08870, Vang02g09170, Vang01g04300, Vang06g09330, Vang05g05940, Vang0260s00040, Vang03g06130, Vang0149s00230, Vang11g15320, Vang02g14720, Vang01g05660, Vang11g17680, Vang09g07160, Vang0217s00340,
Vang04g02450, Vang0026ss00290, Vang06g22810, Vang0795s00040, Vang0005s01610, Vang06g06880, Vang06g06640, Vang06g17680, Vang11g15030, Vang0609s00030, Vang04g10340, Vang0010ss00590, Vang0263s00030, Vang0045ss00420, Vang0057ss01530, Vang0291s00130, Vang09g09040, Vang1053s00020, Vang0716s00040, Vang11g15510, Vang04g05880, Vang09g02710, Vang11g01070, Vang04g15760, Vang11g04530,
Vang0017s00310, Vang02g01520, Vang06g10680, Vang01g12260, Vang0070s00070, Vang0110s00420, Vang06g10440, Vang07g01260, Vang04g07970, Vang11g16290, Vang0370s00190, Vang0005s00200, Vang10g05850, Vang11g14860, Vang06g05540, Vang0987s00050, Vang0032ss02200, Vang0190s00020, Vang01g18170, Vang02g05940, Vang10g03200, Vang06g20040, Vang03g06840, Vang04g08040, Vang0397s00160,
Vang03g12420, Vang0229s00390, Vang07g08410, Vang05g07590, Vang0162s00350, Vang03g15270, Vang04g00860, Vang0017s00500, Vang0126s00250, Vang01g15070, Vang0002ss02250, Vang05g01340, Vang0004ss00070, Vang04g11390, Vang03g02020, Vang0021ss02070, Vang01g06270, Vang0198s00130, Vang0295s00160, Vang0010ss02360, Vang06g19780, Vang0126s00030, Vang07g06290, Vang02g13630, Vang0509s00100,
Vang01g00660, Vang03g10280, Vang0017s00160, Vang04g05100, Vang03g05400, Vang06g03560, Vang0184s00510, Vang0156s00360, Vang02g14500, Vang03g00880, Vang0071ss00200, Vang0058ss00160, Vang0530s00060, Vang10g00580, Vang0308s00150, Vang10g05430, Vang0496s00100, Vang0064ss00510, Vang04g09540, Vang02g08150, Vang02g11660, Vang0045ss00730, Vang0429s00010, Vang02g02280, Vang04g15390,
Vang02g04820, Vang08g06950, Vang0021ss00980, Vang05g01350, Vang06g18430, Vang02g04900, Vang06g00040, Vang04g10560, Vang0033ss00430, Vang04g14480, Vang0191s00150, Vang0394s00080, Vang0066ss00190, Vang09g02010, Vang11g02620, Vang07g04010, Vang11g03380, Vang03g13620, Vang0509s00050, Vang0053ss00010, Vang11g00090, Vang0063ss00110, Vang0332s00040, Vang0112s00050, Vang08g02840,
Vang05g10110, Vang0010ss02070, Vang0505s00050, Vang04g08420, Vang0005s01330, Vang0022ss00160, Vang07g06650, Vang06g25470, Vang06g14760, Vang05g10200, Vang0021ss01470, Vang0159s00170, Vang0038s00470, Vang0203s00010, Vang03g03460, Vang05g06710, Vang09g03280, Vang11g18710, Vang02g11720, Vang01g05410, Vang02g14640, Vang0057s00170, Vang06g14260, Vang11g01340, Vang06g14540,
Vang0057ss02270, Vang10g00500, Vang0620s00010, Vang06g20100, Vang0010ss01760, Vang0039ss01140, Vang0065ss00130, Vang06g13860, Vang06g01400, Vang0217s00180, Vang01g08260, Vang06g03050, Vang0767s00040, Vang06g09770, Vang08g00930, Vang04g13100, Vang05g08630, Vang0453s00160, Vang04g00270, Vang0022ss03420, Vang01g04200, Vang03g00510, Vang11g00990, Vang01g15460, Vang08g04200,
Vang04g10180, Vang0002ss00330, Vang0256s00030, Vang05g03190, Vang03g12360, Vang11g03260, Vang0057s00510, Vang0917s00020, Vang03g01300, Vang01g12870, Vang05g02100, Vang0300s00090, Vang0021ss00460, Vang06g08980, Vang11g02540, Vang0259s00170, Vang0968s00030, Vang0041ss00060, Vang0063ss00630, Vang04g05600, Vang11g12990, Vang0640s00010, Vang0121s00330, Vang09g03640, Vang06g11400,
Vang02g06700, Vang03g12980, Vang01g04470, Vang05g10600, Vang0026ss00180, Vang0021ss00900, Vang10g01380, Vang0374s00200, Vang03g15960, Vang11g18290, Vang11g07960, Vang06g14650, Vang0045ss00400, Vang01g05890, Vang02g11890, Vang05g06680, Vang0022ss01010, Vang0029ss00510, Vang0268s00110, Vang0033ss00580, Vang0156s00550, Vang0387s00020, Vang02g00770, Vang06g17810, Vang09g08830,
Vang03g03910, Vang03g09730, Vang02g08380, Vang0010ss02420, Vang09g07220, Vang09g04920, Vang0045ss01210, Vang01g09390, Vang0002ss01580, Vang02g10410, Vang04g13160, Vang06g22790, Vang04g15540, Vang0022ss04510, Vang01g12030, Vang02g06080, Vang05g02980, Vang11g01170, Vang0351s00080, Vang0216s00190, Vang0022ss01230, Vang0236s00340, Vang05g03100, Vang01g16570, Vang0236s00170,
Vang0912s00030, Vang10g06140, Vang06g09890, Vang04g00240, Vang0155s00080, Vang09g03200, Vang06g23720, Vang0149s00260, Vang0011ss00360, Vang0090s00270, Vang03g16250, Vang0032ss00990, Vang0045ss00740, Vang03g14140, Vang0027ss00120, Vang05g07860, Vang06g09350, Vang06g18390, Vang02g14750, Vang0387s00340, Vang05g01420, Vang07g04110, Vang0337s00220, Vang06g15630, Vang04g06250,
Vang06g05800, Vang02g04480, Vang09g05520, Vang0182s00110, Vang0538s00080, Vang0021ss02120, Vang06g10030, Vang06g13380, Vang0306s00010, Vang0082s00170, Vang07g01490, Vang02g10730, Vang03g16150, Vang08g02360, Vang03g14630, Vang0387s00150, Vang0205s00080, Vang0022ss04550, Vang02g00840, Vang02g02500, Vang01g09450, Vang11g13040, Vang04g02130, Vang0069ss00700, Vang06g11300,
Vang03g09110, Vang0002ss01310, Vang04g17380, Vang07g00290, Vang0156s00340, Vang11g15950, Vang0029ss00320, Vang0533s00030, Vang0312s00010, Vang0693s00040, Vang11g06070, Vang0033ss00750, Vang01g07110, Vang0063ss00650, Vang0052ss00180, Vang0022ss03940, Vang0575s00070, Vang0021ss01990, Vang03g15500, Vang02g09040, Vang0214s00090, Vang11g06480, Vang0010ss01740, Vang10g01710, Vang11g00840,
Vang07g04350, Vang02g14740, Vang09g09070, Vang0016ss00400, Vang03g15840, Vang0254s00240, Vang03g14430, Vang0155s00220, Vang0206s00340, Vang0372s00150, Vang06g13120, Vang02g01650, Vang0143s00030, Vang10g05700, Vang0134s00460, Vang0380s00230, Vang0005s00660, Vang0361s00110, Vang0156s00180, Vang02g01730, Vang06g14910, Vang08g03360, Vang08g06810, Vang02g04940, Vang06g20620,
Vang0010ss03110, Vang09g02050, Vang03g15390, Vang0112s00040, Vang07g03820, Vang0441s00130, Vang0045ss00670, Vang06g02480, Vang0090s00250, Vang05g03670, Vang0454s00070, Vang0065s00370, Vang01g06220, Vang06g19260, Vang05g04780, Vang06g01310, Vang0612s00040, Vang0057ss01560, Vang01g00250, Vang10g00190, Vang06g02040, Vang03g14600, Vang0010ss01300, Vang06g14330, Vang06g18170,
Vang0560s00050, Vang03g08630, Vang0172s00120, Vang05g07750, Vang07g01450, Vang04g08180, Vang1095s00010
